MapMan bin: RNA processing > pre-mRNA splicing > intron-lariat-RNA degrading
Species: Digitaria exilis
Database: MapMan bin assignment (PLAZA 5.0)
Identifier: 16.2.8
Parent bin: RNA processing > pre-mRNA splicing
Child terms with annotated genes: RNA processing > pre-mRNA splicing > intron-lariat-RNA degrading > intron-lariat-RNA degrading enzyme (DBR1) (2)

RNA processing > pre-mRNA splicing > intron-lariat-RNA degrading > intron-lariat-RNA degrading enzyme (DBR1) (2):
- Dexi9B01G0010130
- Dexi9A01G0010570
